Pantothenate and coenzyme A biosynthesis III

Organism: Lactuca sativa
Source: Plant Reactome R-LSA-1119394

Inferred computationally, by protein orthology, from the curated rice pathway; names of forms and residue numbers follow that pathway's proteins.

Part of: Cofactor biosyntheses

Steps in order:

1. pantoyl lactone+beta-alanine->pantothenate
Equation: pantoyl lactone + b-Ala => PanK
Location: cytosol
Catalysed by: gene-LSAT_8X90101, pantoate-beta-alanine ligase activity (EC 6.3.2.1)
Where:
  pantoyl lactone = (R)-pantolactone
  b-Ala = beta-alanine zwitterion
  PanK = (R)-pantothenate
Leads to: step 2

2. Pantothenate kinase
Equation: PanK + ATP => ADP + PPanK
Location: cytosol
Catalysed by: Pantothenate kinase.
Where:
  PPanK = (R)-4'-phosphonatopantothenate(3-)
  Pantothenate kinase. = any of gene-LSAT_8X120640, Homologues of pantothenate kinase (LOC_OS09G36270.1), gene-LSAT_2X94120
  Homologues of pantothenate kinase (LOC_OS09G36270.1) = any of gene-LSAT_4X75160, gene-LSAT_5X14761
Follows, from another pathway: Pantoate--beta-alanine ligase (in Pantothenate biosynthesis I)

Genes (5): gene-LSAT_2X94120, gene-LSAT_4X75160, gene-LSAT_5X14761, gene-LSAT_8X120640, gene-LSAT_8X90101